Cysteine Metabolism in Austwickia chelonae NBRC 105200
Subsystem of EMBL GEMs Austwickia chelonae NBRC 105200, a genome-scale metabolic model of Austwickia chelonae NBRC 105200. It holds 9 reactions and 13 genes.
The model file names no subsystems; reactions are grouped by the subsystem or pathway that their identifiers have in BiGG, VMH, KEGG or MetaCyc, so a group may be only a fragment of its pathway.

- Cys-Gly + H2O -> L-Cysteine + Glycine in the cytosol. Alanyl aminopeptidase (cys-gly) (EC 3.4.13.18), encoded by WP_006502143.1 or WP_081578124.1.
- L-Cysteine + H2O -> Hydrogen sulfide + Ammonium + Pyruvate in the cytosol. Cysteine Desulfhydrase (EC 4.4.1.8), encoded by WP_006501528.1 or WP_006503612.1.
- O-Acetyl-L-serine + Hydrogen sulfide -> Acetate + L-Cysteine + H+ in the cytosol. Cysteine synthase (EC 2.5.1.65), encoded by WP_006503257.1 or WP_006503305.1.
- ATP + GTP + H2O + Sulfate -> Adenosine 5'-phosphosulfate + GDP + Phosphate + Diphosphate in the cytosol. Sulfate adenyltransferase (EC 2.7.7.4), encoded by WP_006502851.1.
- Adenosine 5'-phosphosulfate + ATP -> ADP + H+ + 3'-Phosphoadenylyl sulfate in the cytosol. Adenylyl-sulfate kinase (EC 2.7.1.25), encoded by WP_040322048.1.
- 3'-Phosphoadenylyl sulfate + Reduced thioredoxin -> 2 H+ + Adenosine 3',5'-bisphosphate + Sulfite + Oxidized thioredoxin in the cytosol. Phosphoadenylyl-sulfate reductase (thioredoxin) (EC 1.8.4.8), encoded by WP_006503148.1 or WP_006503815.1.
- H2O + Adenosine 3',5'-bisphosphate -> AMP + Phosphate in the cytosol. 3',5'-bisphosphate nucleotidase (EC 3.1.3.7), no gene assigned.
- Acetyl-CoA + L-Serine <-> O-Acetyl-L-serine + Coenzyme A in the cytosol. Serine O-acetyltransferase (EC 2.3.1.30), encoded by WP_006503304.1 or WP_081578083.1.
- O-Acetyl-L-serine + Thiosulfate -> Acetate + S-Sulfo-L-cysteine in the cytosol. O-acetyl-L-serine sulfhydrylase (EC 2.5.1.47), encoded by WP_006502504.1.